Organism: Paramormyrops kingsleyae. Proteins placed by automatic annotation (unreviewed entries).

Member: leukotriene-A4 hydrolase (EC 3.3.2.6). Genes: ENSPKIG00000021797.1 (A0A3B3QGL8), ENSPKIG00000001490.1 (A0A3B3R7U7)
  leukotriene A4 + H2O = leukotriene B4 [RHEA:22324]

Pathway: leukotriene B4 biosynthesis (lipid metabolism) in Paramormyrops kingsleyae.
